Ribosome 50S subunit in Mucispirillum schaedleri ASF457

Genome GCF_000487995.2 (Deferribacterota); 30 of 33 orthologous groups present.

- RplA, Ribosomal protein L1 (COG0081): N508_RS04535 (WP_023275220.1, 229 aa)
- RplB, Ribosomal protein L2 (COG0090): N508_RS09380 (WP_023276821.1, 273 aa)
- RplC, Ribosomal protein L3 (COG0087): N508_RS04760 (WP_023275259.1, 212 aa)
- RplD, Ribosomal protein L4 (COG0088): N508_RS09370 (WP_023276819.1, 213 aa)
- RplE, Ribosomal protein L5 (COG0094): N508_RS09425 (WP_023276830.1, 178 aa)
- RplF, Ribosomal protein L6P/L9E (COG0097): N508_RS09440 (WP_023276833.1, 193 aa)
- RplI, Ribosomal protein L9 (COG0359): N508_RS06420 (WP_023275579.1, 148 aa)
- RplJ, Ribosomal protein L10 (COG0244): N508_RS04530 (WP_040636672.1, 177 aa)
- RplK, Ribosomal protein L11 (COG0080): N508_RS04540 (WP_023275221.1, 141 aa)
- RplL, Ribosomal protein L7/L12 (COG0222): N508_RS04525 (WP_023275218.1, 126 aa)
- RplM, Ribosomal protein L13 (COG0102): N508_RS09720 (WP_023276883.1, 143 aa)
- RplN, Ribosomal protein L14 (COG0093): N508_RS09415 (WP_023276828.1, 122 aa)
- RplO, Ribosomal protein L15 (COG0200): N508_RS09460 (WP_023276836.1, 159 aa)
- RplP, Ribosomal protein L16/L10AE (COG0197): N508_RS09400 (WP_249762004.1, 130 aa)
- RplQ, Ribosomal protein L17 (COG0203): N508_RS09515 (WP_023276846.1, 121 aa)
- RplR, Ribosomal protein L18 (COG0256): N508_RS09445 (WP_023276834.1, 121 aa)
- RplS, Ribosomal protein L19 (COG0335): N508_RS09715 (WP_023276882.1, 118 aa)
- RplT, Ribosomal protein L20 (COG0292): N508_RS09520 (WP_023276847.1, 115 aa)
- RplU, Ribosomal protein L21 (COG0261): N508_RS06780 (WP_023275647.1, 102 aa)
- RplV, Ribosomal protein L22 (COG0091): N508_RS09390 (WP_023276823.1, 139 aa)
- RplW, Ribosomal protein L23 (COG0089): N508_RS09375 (WP_023276820.1, 94 aa)
- RplX, Ribosomal protein L24 (COG0198): N508_RS09420 (WP_023276829.1, 109 aa)
- RpmA, Ribosomal protein L27 (COG0211): N508_RS06775 (WP_023275646.1, 87 aa)
- RpmB, Ribosomal protein L28 (COG0227): N508_RS05930 (WP_023275486.1, 63 aa)
- RpmC, Ribosomal protein L29 (COG0255): N508_RS09405 (WP_023276826.1, 69 aa)
- RpmE, Ribosomal protein L31 (COG0254): N508_RS09755 (WP_023276891.1, 76 aa)
- RpmF, Ribosomal protein L32 (COG0333): N508_RS04225 (WP_023275161.1, 61 aa)
- RpmG, Ribosomal protein L33 (COG0267): N508_RS04560 (WP_023275224.1, 49 aa)
- RpmI, Ribosomal protein L35 (COG0291): N508_RS09525 (WP_023276848.1, 67 aa)
- RpmJ, Ribosomal protein L36 (COG0257): N508_RS09490 (WP_076653971.1, 37 aa)
Not found in this genome: RplY (COG1825), RpmD (COG1841), RpmH (COG0230)
